# Pathogenic Escherichia coli infection - Peromyscus leucopus (white-footed mouse)
KEGG pathway pleu05130
Organism: Peromyscus leucopus (white-footed mouse) (Eukaryotes > Animals > Mammals > Rodents)
Genes are placed on KEGG's reference pathway by orthology. The organism may not use every step.
Class: Human Diseases > Infectious disease: bacterial

Interactions and regulation (reference wiring, genes placed by orthology)
Src activates Fcgr2a by phosphorylation.
Fcgr2a indirectly activates Rac1.
Rac1 activates the complex of Wasf1 group (Wasf1, Wasf2, 114687406 [WASF3], 119086108 [WASF3]) + Nckap1l/Nckap1/114697939 [NCKAP1] + Cyfip2/Cyfip1 + Brk1.
Cyth2 group (Cyth2, Cyth4, Cyth3, Cyth1) activates Arf6.
Arf6 activates Arf1/114702274 [ARF1_2].
Arf1/114702274 [ARF1_2] activates the complex of Wasf1 group + Nckap1l/Nckap1/114697939 [NCKAP1] + Cyfip2/Cyfip1 + Brk1.
Arhgef1 activates Rhoa/114700910 [RHOA] and Cdc42/114691309 [CDC42]/114701275 [CDC42].
Cdc42/114691309 [CDC42]/114701275 [CDC42] indirectly activates Actg1/Actb/114684256 [ACTB_G1].
Rhoa/114700910 [RHOA] indirectly activates Actg1/Actb/114684256 [ACTB_G1].
Wasf1 group activates Actr2 group (Actr2, Actr3, Actr3b, Arpc5l, Arpc4, Arpc3, Arpc1a, Arpc1b, Arpc2).
Actr2 group activates Actg1/Actb/114684256 [ACTB_G1].
Myo1h group (Myo1h, Myo1f, Myo1e, Myo1c, Myo1d, Myo1g, Myo1a, Myo1b, Myo5a, Myo5c, Myo5b, Myo6, Myo10, Myh11, Myh14, Myh10, Myh9) binds Actg1/Actb/114684256 [ACTB_G1].
Rac1 activates Wasf2.
Wasf2 activates Actr2 group.
F2 activates Lpar1 group (Lpar1, Lpar4, Lpar5, F2r, 114682879 [LPAR2], 114686692 [LPAR2], 114702904 [F2R]).
Lpar1 group activates Gna12/Gna13.
Gna12/Gna13 activates Arhgef1/Arhgef11/Arhgef12.
Arhgef1/Arhgef11/Arhgef12 activates Rhoa/114700910 [RHOA].
Rhoa/114700910 [RHOA] activates Rock1/Rock2.
1-Acyl-sn-glycerol 3-phosphate activates Lpar1 group.
Nherf1 activates Ezr.
Ezr indirectly activates Rhoa/114700910 [RHOA].
Cdc42/114691309 [CDC42]/114701275 [CDC42] activates Wasl.
Wasl activates Actr2 group.
Il1b activates Il1r1.
Il1r1 activates the complex of Myd88 + Tirap.
Ptpn6/Ptpn11 inhibits Traf6.
Traf6 activates the complex of Tab1/Tab2/Tab3 + Map3k7.
The complex of Tab1/Tab2/Tab3 + Map3k7 activates the complex of Ikbkb + Chuk + Ikbkg by phosphorylation.
The complex of Tab1/Tab2/Tab3 + Map3k7 indirectly activates Mapk1/Mapk3/114710523 [ERK], Mapk9/Mapk10/Mapk8 and Mapk12 group (Mapk12, Mapk11, Mapk13, Mapk14).
The complex of Ikbkb + Chuk + Ikbkg phosphorylates Nfkbia/Nfkbib.
Nfkbia/Nfkbib dissociates from the complex of Rela + Nfkb1.
The complex of Rela + Nfkb1 induces expression of Tnf, Il1b and Il6.
Mapk9/Mapk10/Mapk8 activates Fos/Jun by phosphorylation.
Fos/Jun induces expression of Tnf, Il1b and Il6.
Mapk1/Mapk3/114710523 [ERK] activates Fos/Jun by phosphorylation.
Mapk12 group activates Fos/Jun by phosphorylation.
Nck1/Nck2 activates Wipf3/Wipf1/Wipf2.
Wipf3/Wipf1/Wipf2 activates Wasl.
Lipopolysaccharide activates Tlr4.
Tlr4 activates the complex of Myd88 + Tirap.
Tlr5 activates Myd88.
Myd88 activates Irak1/Irak4.
Irak1/Irak4 activates Traf6.
Rps3 activates Rela.
Tnf activates Tnfrsf1a.
Tnfrsf1a activates Tradd and the complex of Fadd + Tradd.
Tradd activates Traf2.
Traf2 activates Ripk1.
Ripk1 activates the complex of Tab1/Tab2/Tab3 + Map3k7.
The complex of Fadd + Tradd activates Casp8.
Casp8 activates Casp3 and Casp7.
Gapdh/114697622 [GAPDH]/114709380 [GAPDH] activates Traf2.
Tnfsf10 activates 114702690 [TNFRSF10A_B].
114702690 [TNFRSF10A_B] activates Fadd.
Fadd activates Casp8.
Tmbim6 inhibits Bak1 and Bax.
Bax indirectly activates 114689745 [CYC] group (114689745 [CYC], 114693819 [CYC], 114695408 [CYC], 114697928 [CYC], 114700813 [CYC], 114703574 [CYC], 114709020 [CYC], 114710287 [CYC]).
114689745 [CYC] group activates Casp9.
Casp9 activates Casp3 and Casp7.
Bak1 indirectly activates 114689745 [CYC] group.
114700076 [ABCF2] indirectly inhibits Casp9.
114694682 [NAIP]/114694683 [NAIP]/119088722 [NAIP] activates Nlrp4.
Nlrp4 activates the complex of 114704433 [PYCARD]/119086152 [PYCARD] + Casp1.
Nlrp3 activates the complex of 114704433 [PYCARD]/119086152 [PYCARD] + Casp1.
Casp1 activates Il18 and Il1b.

Genes
114697622: glyceraldehyde-3-phosphate dehydrogenase-like [K00134; EC 1.2.1.12]
Gapdh (114708781): glyceraldehyde-3-phosphate dehydrogenase [K00134; EC 1.2.1.12]
114709380: LOW QUALITY PROTEIN: glyceraldehyde-3-phosphate dehydrogenase-like [K00134; EC 1.2.1.12]
F2 (114699696): prothrombin [K01313; EC 3.4.21.5]
Casp1 (114686853): caspase-1 [K01370; EC 3.4.22.36]
Bax (114684640): apoptosis regulator BAX isoform X1 [K02159]
Casp3 (114693817): caspase-3 isoform X1 [K02187; EC 3.4.22.56]
Fadd (114694438): FAS-associated death domain protein [K02373]
Nfkb1 (114683205): nuclear factor NF-kappa-B p105 subunit [K02580]
Nfkbib (114684706): NF-kappa-B inhibitor beta [K02581]
Ripk1 (114701254): receptor-interacting serine/threonine-protein kinase 1 [K02861; EC 2.7.11.1]
Rps3 (114698701): 40S ribosomal protein S3 [K02985]
Tnf (114705817): tumor necrosis factor [K03156]
Tnfrsf1a (114708799): LOW QUALITY PROTEIN: tumor necrosis factor receptor superfamily member 1A [K03158]
Tradd (114681076): tumor necrosis factor receptor type 1-associated DEATH domain protein [K03171]
Traf2 (114692795): TNF receptor-associated factor 2 isoform X1 [K03173; EC 2.3.2.27]
Traf6 (114710754): TNF receptor-associated factor 6 [K03175; EC 2.3.2.27]
F2r (114694648): proteinase-activated receptor 1 [K03914]
114702904: coagulation factor II (thrombin) receptor [K03914]
Lpar4 (114704891): lysophosphatidic acid receptor 4 [K04275]
Lpar1 (114683458): lysophosphatidic acid receptor 1 isoform X1 [K04289]
114682879: lysophosphatidic acid receptor 2 [K04291]
114686692: lysophosphatidic acid receptor 2 [K04291]
Gna12 (114705518): guanine nucleotide-binding protein subunit alpha-12 [K04346]
Mapk1 (114682732): mitogen-activated protein kinase 1 [K04371; EC 2.7.11.24]
Mapk3 (114704332): mitogen-activated protein kinase 3 [K04371; EC 2.7.11.24]
114710523: mitogen-activated protein kinase 1-like [K04371; EC 2.7.11.24]
Fos (114698038): proto-oncogene c-Fos [K04379]
Il1r1 (114690812): interleukin-1 receptor type 1 [K04386]
Faslg (114689971): tumor necrosis factor ligand superfamily member 6 isoform X1 [K04389]
Rac1 (114707535): ras-related C3 botulinum toxin substrate 1 isoform X1 [K04392]
114691309: cell division control protein 42 homolog [K04393]
Cdc42 (114697206): cell division control protein 42 homolog isoform X1 [K04393]
114701275: cell division control protein 42 homolog [K04393]
Casp7 (114697063): caspase-7 isoform X1 [K04397; EC 3.4.22.60]
Casp8 (114704437): caspase-8 [K04398; EC 3.4.22.61]
Casp9 (114700859): caspase-9 isoform X1 [K04399; EC 3.4.22.62]
Tab1 (114694280): TGF-beta-activated kinase 1 and MAP3K7-binding protein 1 isoform X2 [K04403]
Tab2 (114686371): TGF-beta-activated kinase 1 and MAP3K7-binding protein 2 [K04404]
Pak1 (114698679): serine/threonine-protein kinase PAK 1 [K04409; EC 2.7.11.1]
Pak2 (114710030): serine/threonine-protein kinase PAK 2 [K04410; EC 2.7.11.1]
Map3k7 (114695419): mitogen-activated protein kinase kinase kinase 7 isoform X1 [K04427; EC 2.7.11.25]
Mapk9 (114681520): mitogen-activated protein kinase 9 isoform X1 [K04440; EC 2.7.11.24]
Mapk10 (114691777): mitogen-activated protein kinase 10 isoform X1 [K04440; EC 2.7.11.24]
Mapk8 (114699348): mitogen-activated protein kinase 8 isoform X1 [K04440; EC 2.7.11.24]
Mapk12 (114693019): mitogen-activated protein kinase 12 [K04441; EC 2.7.11.24]
Mapk11 (114693020): mitogen-activated protein kinase 11 isoform X5 [K04441; EC 2.7.11.24]
Mapk13 (114706162): mitogen-activated protein kinase 13 [K04441; EC 2.7.11.24]
Mapk14 (114706165): mitogen-activated protein kinase 14 isoform X1 [K04441; EC 2.7.11.24]
Jun (114693768): transcription factor AP-1 [K04448]
Chuk (114706431): inhibitor of nuclear factor kappa-B kinase subunit alpha isoform X1 [K04467; EC 2.7.11.10]
114700910: transforming protein RhoA-like [K04513]
Rhoa (114705216): transforming protein RhoA [K04513]
Rock1 (114698172): rho-associated protein kinase 1 [K04514; EC 2.7.11.39]
Il1b (114709520): interleukin-1 beta [K04519]
Gna13 (114690445): guanine nucleotide-binding protein subunit alpha-13 isoform X1 [K04639]
Tnfsf10 (114697551): tumor necrosis factor ligand superfamily member 10 [K04721]
114702690: tumor necrosis factor receptor superfamily member 10A/B [K04722]
Myd88 (114682503): myeloid differentiation primary response protein MyD88 [K04729]
Irak1 (114706205): interleukin-1 receptor-associated kinase 1 isoform X3 [K04730; EC 2.7.11.1]
Irak4 (114693067): interleukin-1 receptor-associated kinase 4 [K04733; EC 2.7.11.1]
Nfkbia (114693378): NF-kappa-B inhibitor alpha [K04734]
Rela (114682099): transcription factor p65 [K04735]
Tirap (114699775): toll-interleukin 1 receptor (TIR) domain-containing adaptor protein [K05403]
Il6 (114689756): interleukin-6 [K05405]
Il18 (114690242): interleukin-18 [K05482]
Baiap2 (114680621): brain-specific angiogenesis inhibitor 1-associated protein 2 isoform X1 [K05627]
Actg1 (114680598): LOW QUALITY PROTEIN: actin, cytoplasmic 2 [K05692]
114684256: actin, cytoplasmic 2-like [K05692]
Actb (114705499): actin, cytoplasmic 1 [K05692]
Ptpn6 (114708811): tyrosine-protein phosphatase non-receptor type 6 isoform X1 [K05697; EC 3.1.3.48]
Tjp1 (114695488): tight junction protein ZO-1 isoform X1 [K05701]
Fyn (114696882): tyrosine-protein kinase Fyn isoform X1 [K05703; EC 2.7.10.2]
Src (114681835): proto-oncogene tyrosine-protein kinase Src isoform X1 [K05704; EC 2.7.10.2]
Itgb1 (114705780): integrin beta-1 isoform X1 [K05719]
Pak3 (114698321): serine/threonine-protein kinase PAK 3 isoform X1 [K05733; EC 2.7.11.1]
Wasf2 (114705950): wiskott-Aldrich syndrome protein family member 2 [K05748]
Cyfip2 (114689819): cytoplasmic FMR1-interacting protein 2 isoform X2 [K05749]
Cyfip1 (114708979): LOW QUALITY PROTEIN: cytoplasmic FMR1-interacting protein 1 [K05749]
Nckap1l (114696601): nck-associated protein 1-like [K05750]
114697939: NCK-associated protein 1 [K05750]
Nckap1 (114703607): nck-associated protein 1 isoform X1 [K05750]
Brk1 (114689615): protein BRICK1 isoform X2 [K05752]
Wasf1 (114707507): wiskott-Aldrich syndrome protein family member 1 isoform X1 [K05753]
Arpc5l (114682779): actin-related protein 2/3 complex subunit 5-like protein [K05754]
Arpc4 (114689606): actin-related protein 2/3 complex subunit 4 [K05755]
Arpc3 (114704562): actin-related protein 2/3 complex subunit 3 [K05756]
Arpc1a (114707541): actin-related protein 2/3 complex subunit 1A [K05757]
Arpc1b (114707564): actin-related protein 2/3 complex subunit 1B [K05757]
Arpc2 (114709280): actin-related protein 2/3 complex subunit 2 [K05758]
114687406: WAS protein family, member 3 [K06083]
119086108: WAS protein family, member 3 [K06083]
Cldn9 (114680788): claudin-9 [K06087]
Cldn6 (114680809): claudin-6 [K06087]
Cldn20 (114680894): claudin-20 [K06087]
Cldn5 (114681009): claudin-5 [K06087]
114681187: claudin-22 isoform X2 [K06087]
114681373: claudin-34-like [K06087]
114681385: claudin-34-like [K06087]
114683388: claudin-34-like [K06087]
114683391: claudin-34-like [K06087]
114686231: claudin-34-like [K06087]
Cldn4 (114687829): claudin-4 [K06087]
114687831: claudin-13-like [K06087]
114687833: claudin-13-like [K06087]
Cldn3 (114687834): claudin-3 [K06087]
Cldn12 (114687891): claudin-12 [K06087]
Cldn25 (114690362): putative claudin-25 [K06087]
Cldn10 (114692472): claudin-10 isoform X1 [K06087]
Cldn7 (114693247): claudin-7 [K06087]
Cldn18 (114693578): claudin-18 isoform X1 [K06087]
114693700: claudin-13-like isoform X1 [K06087]
Cldn11 (114695315): claudin-11 [K06087]
114695811: claudin-34-like [K06087]
Cldn16 (114697085): LOW QUALITY PROTEIN: claudin-16 [K06087]
Cldn1 (114697096): claudin-1 [K06087]
Cldn8 (114697659): claudin-8 [K06087]
Cldn17 (114697660): claudin-17 [K06087]
Cldn14 (114700375): claudin-14 [K06087]
Cldn19 (114704965): claudin-19 [K06087]
Cldn15 (114710311): claudin-15 [K06087]
Cldn2 (114710844): LOW QUALITY PROTEIN: claudin-2 [K06087]
Ocln (114703867): occludin [K06088]
Cttn (114694329): src substrate cortactin isoform X1 [K06106]
Hcls1 (114710730): LOW QUALITY PROTEIN: hematopoietic lineage cell-specific protein [K06106]
114700076: ATP-binding cassette, subfamily F, member 2 [K06185]
Fcgr2a (119086087): low affinity immunoglobulin gamma Fc region receptor II-a isoform X1 [K06472]
Abl1 (114703784): tyrosine-protein kinase ABL1 isoform X1 [K06619; EC 2.7.10.2]
Ikbkb (114705738): inhibitor of nuclear factor kappa-B kinase subunit beta isoform X1 [K07209; EC 2.7.11.10]
Ikbkg (114706175): NF-kappa-B essential modulator isoform X1 [K07210]
Ptpn11 (114681906): LOW QUALITY PROTEIN: tyrosine-protein phosphatase non-receptor type 11 [K07293; EC 3.1.3.48]
Nck1 (114693548): cytoplasmic protein NCK1 isoform X1 [K07365]
114686266: LOW QUALITY PROTEIN: tubulin alpha chain-like [K07374]
Tuba8 (114700731): tubulin alpha-8 chain isoform X2 [K07374]
114708475: tubulin alpha-3 chain [K07374]
114708557: tubulin alpha-1C chain [K07374]
114708577: tubulin alpha-1A chain-like [K07374]
Tuba1b (114708578): tubulin alpha-1B chain [K07374]
Tubal3 (114708754): tubulin alpha chain-like 3 [K07374]
114708793: tubulin alpha-3 chain [K07374]
Tuba4a (114709335): LOW QUALITY PROTEIN: tubulin alpha-4A chain [K07374]
Tubb1 (114682020): tubulin beta-1 chain isoform X1 [K07375]
Tubb6 (114682357): tubulin beta-6 chain [K07375]
Tubb (114686999): tubulin beta chain [K07375]
Tubb4a (114687911): LOW QUALITY PROTEIN: tubulin beta-4A chain [K07375]
Tubb4b (114692767): tubulin beta-4B chain [K07375]
114700935: tubulin beta-3 chain [K07375]
114701310: tubulin beta-2A chain [K07375]
Tubb2b (114701331): tubulin beta-2B chain [K07375]
114703739: LOW QUALITY PROTEIN: tubulin beta chain-like [K07375]
Arhgef12 (114691150): rho guanine nucleotide exchange factor 12 isoform X1 [K07532]
Rab1a (114703681): ras-related protein Rab-1A [K07874]
Arf1 (114682984): ADP-ribosylation factor 1 [K07937]
114702274: ADP-ribosylation factor 2 isoform X1 [K07937]
Arf6 (114684268): ADP-ribosylation factor 6 [K07941]
Ezr (114685672): ezrin [K08007]
Lpar5 (114708819): lysophosphatidic acid receptor 5 [K08390]
114689745: cytochrome c [K08738]
114693819: cytochrome c [K08738]
114695408: cytochrome c [K08738]
114697928: cytochrome c [K08738]
114700813: cytochrome c [K08738]
114703574: cytochrome c [K08738]
114709020: cytochrome c [K08738]
114710287: cytochrome c [K08738]
Tlr4 (114705782): toll-like receptor 4 isoform X2 [K10160]
Tlr5 (114710423): LOW QUALITY PROTEIN: toll-like receptor 5 [K10168]
Myh11 (114683994): myosin-11 [K10352]
Myh14 (114684334): myosin-14 isoform X1 [K10352]
Myh10 (114693145): myosin-10 isoform X1 [K10352]
Myh9 (114694213): myosin-9 [K10352]
Myo1h (114681320): unconventional myosin-Ih [K10356]
Myo1f (114685321): unconventional myosin-If [K10356]
Myo1e (114690849): unconventional myosin-Ie [K10356]
Myo1c (114691439): unconventional myosin-Ic isoform X1 [K10356]
Myo1d (114691545): unconventional myosin-Id isoform X1 [K10356]
Myo1g (114693968): unconventional myosin-Ig [K10356]
Myo1a (114704787): unconventional myosin-Ia [K10356]
Myo1b (114705008): unconventional myosin-Ib isoform X2 [K10356]
Myo5a (114690353): myosin V [K10357]
Myo5c (114690377): myosin V [K10357]
Myo5b (114694928): myosin V [K10357]
Myo6 (114700266): unconventional myosin-VI isoform X3 [K10358]
Nucleolin (114697874): nucleolin [K11294]
Arhgef1 (114686813): rho guanine nucleotide exchange factor 1 isoform X1 [K12330]
Arhgef11 (114683346): rho guanine nucleotide exchange factor 11 isoform X1 [K12331]
Myo10 (114692452): unconventional myosin-X [K12559]
Tab3 (114701666): TGF-beta-activated kinase 1 and MAP3K7-binding protein 3 isoform X1 [K12793]
114704433: apoptosis-associated speck-like protein containing a CARD [K12799]
119086152: apoptosis-associated speck-like protein containing a CARD [K12799]
Nlrp3 (114683009): NACHT, LRR and PYD domains-containing protein 3 isoform X1 [K12800]
114694682: baculoviral IAP repeat-containing protein 1 [K12807]
114694683: baculoviral IAP repeat-containing protein 1 [K12807]
119088722: baculoviral IAP repeat-containing protein 1 [K12807]
Nherf1 (114707030): Na(+)/H(+) exchange regulatory cofactor NHE-RF1 [K13365]
Sec24b (114682757): protein transport protein Sec24B [K14007]
Sec24a (114683044): protein transport protein Sec24A [K14007]
Sec24c (114700203): protein transport protein Sec24C isoform X1 [K14007]
Sec24d (114701382): protein transport protein Sec24D isoform X2 [K14007]
Bak1 (114706143): bcl-2 homologous antagonist/killer isoform X1 [K14021]
Actr2 (114703682): actin-related protein 2 isoform X3 [K17260]
Rock2 (114698838): rho-associated protein kinase 2 isoform X1 [K17388; EC 2.7.11.39]
Cyth2 (114684719): cytohesin-2 isoform X1 [K18441]
Cyth4 (114694232): cytohesin-4 isoform X1 [K18441]
Cyth3 (114707559): cytohesin-3 isoform X1 [K18441]
Cyth1 (114708971): cytohesin-1 isoform X1 [K18441]
Actr3 (114696943): actin-related protein 3 [K18584]
Actr3b (114700059): actin-related protein 3B isoform X1 [K18584]
Wipf3 (114689719): WAS/WASL-interacting protein family member 3 isoform X1 [K19475]
Wipf1 (114700831): WAS/WASL-interacting protein family member 1 [K19475]
Wipf2 (114706910): WAS/WASL-interacting protein family member 2 [K19475]
Nck2 (114690832): cytoplasmic protein NCK2 [K19862]
Baiap2l1 (114707542): BAI1-associated protein 2-like protein 1 [K20127]
Tmed10 (114698049): p24 family protein delta-1 [K20352]
Tmbim6 (114696691): Bax inhibitor 1 [K21889]
Nlrp4 (114688659): NACHT, LRR and PYD domains-containing protein 4 [K22265]
Wasl (114695594): neural Wiskott-Aldrich syndrome protein isoform X1 [K23612]
